A KEGG organism pathway
Organism: Seriola lalandi dorsalis (Yellowtail amberjack) (Eukaryotes > Animals > Fishes > other Teleostei)
Genes are placed on KEGG's reference pathway by orthology. The organism may not use every step.

Reaction sequence 1:
1. Acetyl-CoA <=> Acetoacetyl-CoA. 2 Acetyl-CoA <=> CoA + Acetoacetyl-CoA (R00238, EC 2.3.1.9). Catalysed by acetyl-CoA C-acetyltransferase: acat2 (111650543), acat1 (111663518).
2. Acetoacetyl-CoA + Acetyl-CoA => (S)-3-Hydroxy-3-methylglutaryl-CoA. (S)-3-Hydroxy-3-methylglutaryl-CoA + CoA <=> Acetyl-CoA + H2O + Acetoacetyl-CoA (R01978, EC 2.3.3.10). Catalysed by hydroxymethylglutaryl-CoA synthase: hmgcs1 (111659632).
3. (S)-3-Hydroxy-3-methylglutaryl-CoA => (R)-Mevalonate. (R)-Mevalonate + CoA + 2 NADP+ <=> (S)-3-Hydroxy-3-methylglutaryl-CoA + 2 NADPH + 2 H+ (R02082, EC 1.1.1.34). Catalysed by hydroxymethylglutaryl-CoA reductase (NADPH): hmgcra (111647996), 111666845.
4. (R)-Mevalonate => (R)-5-Phosphomevalonate. ATP + (R)-Mevalonate <=> ADP + (R)-5-Phosphomevalonate (R02245, EC 2.7.1.36). Catalysed by mevalonate kinase: mvk (111660282).
5. (R)-5-Phosphomevalonate => (R)-5-Diphosphomevalonate. ATP + (R)-5-Phosphomevalonate <=> ADP + (R)-5-Diphosphomevalonate (R03245, EC 2.7.4.2). Catalysed by phosphomevalonate kinase: pmvk (111649953), 111670549.
6. (R)-5-Diphosphomevalonate => Isopentenyl diphosphate. ATP + (R)-5-Diphosphomevalonate <=> ADP + Orthophosphate + Isopentenyl diphosphate + CO2 (R01121, EC 4.1.1.33). Catalysed by diphosphomevalonate decarboxylase: mvda (111646278).
7. Isopentenyl diphosphate <=> Dimethylallyl diphosphate (R01123, EC 5.3.3.2). Catalysed by isopentenyl-diphosphate Delta-isomerase: idi1 (111659832).

Reaction sequence 2:
1. Dimethylallyl diphosphate + Isopentenyl diphosphate => Geranyl diphosphate. Dimethylallyl diphosphate + Isopentenyl diphosphate <=> Diphosphate + Geranyl diphosphate (R01658, EC 2.5.1.1). Catalysed by farnesyl diphosphate synthase: fdps (111652160); geranylgeranyl diphosphate synthase, type III: ggps1 (111659017).
2. Geranyl diphosphate + Isopentenyl diphosphate => trans,trans-Farnesyl diphosphate. Geranyl diphosphate + Isopentenyl diphosphate <=> Diphosphate + trans,trans-Farnesyl diphosphate (R02003, EC 2.5.1.10). Catalysed by farnesyl diphosphate synthase: fdps; geranylgeranyl diphosphate synthase, type III: ggps1.
3. trans,trans-Farnesyl diphosphate + Isopentenyl diphosphate => Geranylgeranyl diphosphate. trans,trans-Farnesyl diphosphate + Isopentenyl diphosphate <=> Diphosphate + Geranylgeranyl diphosphate (R02061, EC 2.5.1.29). Catalysed by geranylgeranyl diphosphate synthase, type III: ggps1.

Further reactions:
  trans,trans-Farnesyl diphosphate => ditrans,polycis-Polyprenyl diphosphate. trans,trans-Farnesyl diphosphate + n Isopentenyl diphosphate <=> ditrans,polycis-Polyprenyl diphosphate + n Diphosphate (R05556, EC 2.5.1.87). Catalysed by ditrans,polycis-polyprenyl diphosphate synthase: dhdds (111651765); dehydrodolichyl diphosphate syntase complex subunit NUS1: 111649793, 111667915.
  trans,trans-Farnesyl diphosphate => all-trans-Decaprenyl diphosphate. trans,trans-Farnesyl diphosphate + 7 Isopentenyl diphosphate <=> all-trans-Decaprenyl diphosphate + 7 Diphosphate (R09249, EC 2.5.1.91). Catalysed by decaprenyl-diphosphate synthase subunit 1: pdss1 (111673661); decaprenyl-diphosphate synthase subunit 2: pdss2 (111673734).
  trans,trans-Farnesyl diphosphate => S-Farnesyl protein. trans,trans-Farnesyl diphosphate + Protein-cysteine <=> S-Farnesyl protein + Diphosphate (R09844, EC 2.5.1.58). Catalysed by protein farnesyltransferase subunit beta: fntb (111661543); protein farnesyltransferase/geranylgeranyltransferase type-1 subunit alpha: fnta (111646521).
  S-Farnesyl protein => Protein C-terminal S-farnesyl-L-cysteine. S-Farnesyl protein + H2O <=> Protein C-terminal S-farnesyl-L-cysteine + Peptide (R09845, EC 3.4.24.84). Catalysed by STE24 endopeptidase: zmpste24 (111644802); intramembrane prenyl-peptidase: rce1a (111667962), 111672089.
  Protein C-terminal S-farnesyl-L-cysteine => Protein C-terminal S-farnesyl-L-cysteine methyl ester. S-Adenosyl-L-methionine + Protein C-terminal S-farnesyl-L-cysteine <=> S-Adenosyl-L-homocysteine + Protein C-terminal S-farnesyl-L-cysteine methyl ester (R04496, EC 2.1.1.100). Catalysed by protein-S-isoprenylcysteine O-methyltransferase: icmt (111658859).
  Farnesylcysteine => 2-trans,6-trans-Farnesal. Farnesylcysteine + Oxygen + H2O <=> 2-trans,6-trans-Farnesal + L-Cysteine + Hydrogen peroxide (R09562, EC 1.8.3.5, 1.8.3.6). Catalysed by prenylcysteine oxidase / farnesylcysteine lyase: pcyox1l (111647482), pcyox1 (111668094).

Name of this pathway: Terpenoid backbone biosynthesis - Seriola lalandi dorsalis (Yellowtail amberjack)
KEGG pathway slal00900
Class: Metabolism > Metabolism of terpenoids and polyketides

Modules complete in this genome:
  C10-C20 isoprenoid biosynthesis, non-plant eukaryotes (M00367)
  C5 isoprenoid biosynthesis, mevalonate pathway (M00095)
